Purine nucleoside salvage in Tenacibaculum aiptasiae

Class: Purine metabolism. Proteins placed by automatic annotation (unreviewed entries).

Other members. Genes: F7018_07340 (A0A7J5AN19)
